Organism: Escherichia coli SE15
Category: Metabolite Pathway / Metabolic
Propagated by homology from SMP000

Summary
Serine biosynthesis is a major metabolic pathway in E. coli. Its end product, serine, is not only used in protein synthesis, but also as a precursor for the biosynthesis of glycine, cysteine, tryptophan, and phospholipids. In addition, it directly or indirectly serves as a source of one-carbon units for the biosynthesis of various compounds. The biosynthesis of serine starts with 3-phosphoglyceric acid being metabolized by a NAD driven D-3-phosphoglycerate dehydrogenase / α-ketoglutarate reductase resulting in the release of a NADH, a hydrogen ion and a phosphohydroxypyruvic acid. The latter compound then interacts with an L-glutamic acid through a 3-phosphoserine aminotransferase / phosphohydroxythreonine aminotransferase resulting in oxoglutaric acid and DL-D-phosphoserine. The DL-D-phosphoserine can also be imported into the cytoplasm through a phosphonate ABC transporter. The DL-D-phosphoserine is dephosphorylated by interacting with a water molecule through a phosphoserine phosphatase resulting in the release of a phosphate and an L-serine L-serine is then metabolized by being dehydrated through either a L-serine dehydratase 2 or a L-serine dehydratase 1 resulting in the release of a water molecule, a hydrogen ion and a 2-aminoacrylic acid. The latter compound is an isomer of a 2-iminopropanoate which reacts spontaneously with a water molecule and a hydrogen ion resulting in the release of Ammonium and pyruvic acid. Pyruvic acid then interacts with a coenzyme A through a NAD driven pyruvate dehydrogenase complex resulting in the release of a NADH, a carbon dioxide and an acetyl-CoA.

Reactions among these elements
1. 2-Aminoacrylic acid => 2-iminopropanoate
2. 2-iminopropanoate + Water + Hydrogen Ion => Ammonium + Pyruvic acid
3. DL-O-Phosphoserine + Water => Phosphate + L-Serine; catalyst: phosphoserine phosphatase
4. 3-Phosphoglyceric acid + NAD <=> Phosphohydroxypyruvic acid + NADH; catalyst: D-3-phosphoglycerate dehydrogenase

Compounds and other labels in the diagram
2-Aminoacrylic acid; 2-iminopropanoate; 3-Phosphoglyceric acid; 4Fe-4S; Acetyl-CoA; Ammonium; DL-O-Phosphoserine; L-Glutamic acid; L-Serine; NAD; NADH; Oxoglutaric acid; Phosphohydroxypyruvic acid; Pyruvic acid

References
PMID 3017965, PMID 9278503, PMID 16738553, PMID 3518706, PMID 8706854, PMID 8905232, PMID 2129526, PMID 8566797, PMID 23142347, PMID 2997734, PMID 7610040, PMID 2504697, PMID 8436113, PMID 9097040, PMID 8385012, PMID 2155230, PMID 1840580, PMID 16751609

Pathway: Serine Biosynthesis and Metabolism (SMP0397022)